L-arginine biosynthesis in Temnothorax longispinosus

Class: Amino-acid biosynthesis. Proteins placed by automatic annotation (unreviewed entries).

Sub-pathway: L-arginine from L-ornithine and carbamoyl phosphate
Step 2 of 3: argininosuccinate synthase (EC 6.3.4.5). Genes: DBV15_05660 (A0A4S2JMF2)
  L-citrulline + L-aspartate + ATP = 2-(N(omega)-L-arginino)succinate + AMP + diphosphate + H(+) [RHEA:10932]
